L-valine biosynthesis in Sphingomonas ginsenosidivorax

Class: Amino-acid biosynthesis. Proteins placed by automatic annotation (unreviewed entries).

Sub-pathway: L-valine from pyruvate
Step 1 of 4: acetolactate synthase (EC 2.2.1.6). Genes: FSB78_06255 (A0A5C6UD50), ilvN (FSB78_06260, A0A5C6UEW7)
  2 pyruvate + H(+) = (2S)-2-acetolactate + CO2 [RHEA:25249]
Step 2 of 4: ketol-acid reductoisomerase (NADP(+)) (EC 1.1.1.86); ketol-acid reductoisomerase [NAD(P)(+)] (EC 1.1.1.383). Genes: ilvC (FSB78_06265, A0A5C6UEM6)
  (2R)-2,3-dihydroxy-3-methylbutanoate + NADP(+) = (2S)-2-acetolactate + NADPH + H(+) [RHEA:22068]
  (2R,3R)-2,3-dihydroxy-3-methylpentanoate + NADP(+) = (S)-2-ethyl-2-hydroxy-3-oxobutanoate + NADPH + H(+) [RHEA:13493]
Step 3 of 4: dihydroxy-acid dehydratase (EC 4.2.1.9). Genes: ilvD (FSB78_11390, A0A5C6UFH6)
  (2R,3R)-2,3-dihydroxy-3-methylpentanoate = (S)-3-methyl-2-oxopentanoate + H2O [RHEA:27694]
  (2R)-2,3-dihydroxy-3-methylbutanoate = 3-methyl-2-oxobutanoate + H2O [RHEA:24809]
Step 4 of 4: branched-chain-amino-acid transaminase (EC 2.6.1.42). Genes: FSB78_06700 (A0A5C6UD86)
  L-isoleucine + 2-oxoglutarate = (S)-3-methyl-2-oxopentanoate + L-glutamate [RHEA:24801]
  L-valine + 2-oxoglutarate = 3-methyl-2-oxobutanoate + L-glutamate [RHEA:24813]
  L-leucine + 2-oxoglutarate = 4-methyl-2-oxopentanoate + L-glutamate [RHEA:18321]
